Pyridoxal 5'-phosphate salvage in Sphingobacterium alimentarium

Class: Cofactor metabolism. Proteins placed by automatic annotation (unreviewed entries).

Sub-pathway: pyridoxal 5'-phosphate from pyridoxine 5'-phosphate
Step 1 of 1: pyridoxal 5'-phosphate synthase (EC 1.4.3.5). Genes: pdxH (EDC17_102327, A0A4R3VZ74)
  pyridoxine 5'-phosphate + O2 = pyridoxal 5'-phosphate + H2O2 [RHEA:15149]
  pyridoxamine 5'-phosphate + O2 + H2O = pyridoxal 5'-phosphate + H2O2 + NH4(+) [RHEA:15817]
